Secondary metabolism > phenolics > flavonoid biosynthesis > flavonol glycosides > flavonol 3-O-glycosyltransferase
Arabidopsis thaliana, MapMan bin assignment (PLAZA 5.0)

Identifier: 9.2.2.7.1
Parent bin: Secondary metabolism > phenolics > flavonoid biosynthesis > flavonol glycosides

Genes assigned to this bin (5):
- UGT73B4 (UDP-glycosyltransferase 73B4)
- UGT73B3 (UDP-glucosyl transferase 73B3)
- UGT73B2 (UDP-glucosyltransferase 73B2)
- UGT73B5 (UDP-glucosyl transferase 73B5)
- UGT73B1 (UDP-glucosyl transferase 73B1)
